Lactucaxanthin biosynthesis

Organism: Oryza brachyantha
Source: Plant Reactome R-OBR-1119492; GO: xanthophyll biosynthetic process (GO:0016123)

Inferred computationally, by protein orthology, from the curated rice pathway; names of forms and residue numbers follow that pathway's proteins.

Part of: Secondary metabolism

Steps in order:

Step 1: epsilon-ring hydroxylase
Equation: epsilon-carotene + O2 + hydrogen donor → epsilon,epsilon-carotene-3-diol + H2O + hydrogen acceptor
Takes place in: cytosol
Catalyst: LOC102700091
Followed by: step 2

Step 2: epsilon-ring hydroxylase
Equation: epsilon,epsilon-carotene-3-diol + O2 + hydrogen donor → lactucaxanthin + H2O + hydrogen acceptor
Takes place in: cytosol
Catalyst: LOC102700091

Participating genes (1): LOC102700091